A KEGG organism pathway
Organism: Streptomyces finlayi (Prokaryotes > Bacteria > Actinomycetota > Streptomyces)
Derived from the reference map by orthology, which does not show that the pathway is active here.

Reactions:
* cis-4-Hydroxy-D-proline => 1-Pyrroline-4-hydroxy-2-carboxylate. cis-4-Hydroxy-D-proline + Acceptor <=> 1-Pyrroline-4-hydroxy-2-carboxylate + Reduced acceptor (R11428, EC 1.5.99.-). Catalysed by D-hydroxyproline dehydrogenase subunit beta: F0344_26575; D-hydroxyproline dehydrogenase subunit alpha: F0344_26585.
* 1-Pyrroline-4-hydroxy-2-carboxylate => 2,5-Dioxopentanoate. 1-Pyrroline-4-hydroxy-2-carboxylate + H2O <=> 2,5-Dioxopentanoate + Ammonia (R02280, EC 3.5.4.22). Catalysed by 1-pyrroline-4-hydroxy-2-carboxylate deaminase: F0344_26590.
* cis-4-Hydroxy-D-proline => 1-Pyrroline-4-hydroxy-2-carboxylate. cis-4-Hydroxy-D-proline + Oxygen <=> 1-Pyrroline-4-hydroxy-2-carboxylate + Hydrogen peroxide (R04221, EC 1.4.3.3). Catalysed by D-amino-acid oxidase: F0344_02810.
* D-Arginine => D-Ornithine. D-Arginine + H2O <=> D-Ornithine + Urea (R02458, EC 3.5.3.10). Catalysed by guanidinobutyrase / D-arginase: speB (F0344_23540).
* D-Ornithine => 5-Amino-2-oxopentanoic acid. D-Ornithine + H2O + Oxygen <=> 5-Amino-2-oxopentanoic acid + Ammonia + Hydrogen peroxide (R02457, EC 1.4.3.3). Catalysed by D-amino-acid oxidase: F0344_02810.
* D-Arginine => 5-Guanidino-2-oxopentanoate. D-Arginine + H2O + Oxygen <=> 5-Guanidino-2-oxopentanoate + Ammonia + Hydrogen peroxide (R02923, EC 1.4.3.3). Catalysed by D-amino-acid oxidase: F0344_02810.
* L-Alanine <=> D-Alanine (R00401, EC 5.1.1.1). Catalysed by alanine racemase: F0344_13735.
* D-Alanine => D-Alanyl-D-alanine. ATP + 2 D-Alanine <=> ADP + Orthophosphate + D-Alanyl-D-alanine (R01150, EC 6.3.2.4). Catalysed by D-alanine-D-alanine ligase: F0344_08965.
* D-Glutamine => D-Glutamate. D-Glutamine + H2O <=> D-Glutamate + Ammonia (R01579, EC 3.5.1.2). Catalysed by glutaminase: glsA (F0344_33545); phosphoribosylformylglycinamidine synthase subunit PurQ / glutaminase: purQ (F0344_16380).
* L-Glutamate <=> D-Glutamate (R00260, EC 5.1.1.3). Catalysed by glutamate racemase: F0344_32785.
* L-Proline <=> D-Proline (R01255, EC 5.1.1.4). Catalysed by proline racemase: F0344_26595.
* D-Proline => 1-Pyrroline-2-carboxylate. D-Proline + Oxygen <=> 1-Pyrroline-2-carboxylate + Hydrogen peroxide (R02894, EC 1.4.3.3). Catalysed by D-amino-acid oxidase: F0344_02810.
* LL-2,6-Diaminoheptanedioate <=> meso-2,6-Diaminoheptanedioate (R02735, EC 5.1.1.7). Catalysed by diaminopimelate epimerase: F0344_07180.
* meso-2,6-Diaminoheptanedioate => L-Lysine. meso-2,6-Diaminoheptanedioate <=> L-Lysine + CO2 (R00451, EC 4.1.1.20). Catalysed by diaminopimelate decarboxylase: F0344_02305, lysA (F0344_10025).

This pathway is D-Amino acid metabolism - Streptomyces finlayi.
KEGG pathway sfiy00470
Class: Metabolism > Metabolism of other amino acids
